Regulon: PGSC0003DMG400028779 targets
Species: Solanum tuberosum
Database: PlantRegMap
Method: promoter motif matches that lie in conserved elements or pass the FunTFBS conservation filter

Targets with a functional binding site (FunTFBS) (15):
PGSC0003DMG400027048, PGSC0003DMG400023587, PGSC0003DMG400013467, PGSC0003DMG400035263, PGSC0003DMG400023518, PGSC0003DMG402023580, PGSC0003DMG400019728, PGSC0003DMG400001372, PGSC0003DMG400045530, PGSC0003DMG400013466, PGSC0003DMG400028621, PGSC0003DMG400000729, PGSC0003DMG400006029, PGSC0003DMG400028460, PGSC0003DMG400025833

Targets with a motif in a conserved element (50):
PGSC0003DMG400000836, PGSC0003DMG400003932, PGSC0003DMG400004699, PGSC0003DMG400004792, PGSC0003DMG400004833, PGSC0003DMG400006168, PGSC0003DMG400006193, PGSC0003DMG400006400, PGSC0003DMG400006402, PGSC0003DMG400006921, PGSC0003DMG400007349, PGSC0003DMG400009071, PGSC0003DMG400009269, PGSC0003DMG400009932, PGSC0003DMG400010444, PGSC0003DMG400012316, PGSC0003DMG400012607, PGSC0003DMG400014149, PGSC0003DMG400014292, PGSC0003DMG400014649, PGSC0003DMG400016914, PGSC0003DMG400017324, PGSC0003DMG400021459, PGSC0003DMG400024600, PGSC0003DMG400025266,
PGSC0003DMG400026174, PGSC0003DMG400026352, PGSC0003DMG400026852, PGSC0003DMG400027224, PGSC0003DMG400027546, PGSC0003DMG400027549, PGSC0003DMG400027566, PGSC0003DMG400027570, PGSC0003DMG400027786, PGSC0003DMG400028995, PGSC0003DMG400029501, PGSC0003DMG400030326, PGSC0003DMG400030471, PGSC0003DMG400030728, PGSC0003DMG400031834, PGSC0003DMG400039457, PGSC0003DMG400041136, PGSC0003DMG400041571, PGSC0003DMG400044116, PGSC0003DMG401007052, PGSC0003DMG401019255, PGSC0003DMG401023373, PGSC0003DMG401027553, PGSC0003DMG401031204, PGSC0003DMG403007553
